MapMan bin: Amino acid metabolism > biosynthesis > aspartate family > aspartate-derived amino acids > isoleucine > threonine reactive imine intermediate deaminase (RidA)
Species: Amborella trichopoda
Database: MapMan bin assignment (PLAZA 5.0)
Identifier: 4.1.2.2.8.1
Parent bin: Amino acid metabolism > biosynthesis > aspartate family > aspartate-derived amino acids > isoleucine

Genes assigned to this bin (3):
- ATR0776G085
- ATR0794G030
- ATR0794G138
